# Aminobenzoate degradation - Providencia huaxiensis
KEGG pathway prq00627
Organism: Providencia huaxiensis (Prokaryotes > Bacteria > Enterobacteria > Providencia)
The steps and any description are KEGG's general ones. This genome's genes are matched to them by orthology.
Class: Metabolism > Xenobiotics biodegradation and metabolism

Reactions
  Anthraniloyl-CoA => 2-Amino-5-oxocyclohex-1-enecarbonyl-CoA. Anthraniloyl-CoA + Oxygen + 2 NADH + 2 H+ <=> 2-Amino-5-oxocyclohex-1-enecarbonyl-CoA + H2O + 2 NAD+ (R03998, EC 1.14.13.40). Catalysed by anthraniloyl-CoA monooxygenase: CYG50_13605.
  Anthraniloyl-CoA => 2-Amino-5-oxocyclohex-1-enecarbonyl-CoA. Anthraniloyl-CoA + Oxygen + 2 NADPH + 2 H+ <=> 2-Amino-5-oxocyclohex-1-enecarbonyl-CoA + H2O + 2 NADP+ (R03999, EC 1.14.13.40). Catalysed by anthraniloyl-CoA monooxygenase: CYG50_13605.
  Benzoyl phosphate => Benzoate. Benzoyl phosphate + H2O <=> Benzoate + Orthophosphate (R01421, EC 3.6.1.7). Catalysed by acylphosphatase: CYG50_09185.
  Phenol => 4-Hydroxybenzoate. 4-Hydroxybenzoate <=> Phenol + CO2 (R01238, EC 4.1.1.61). Catalysed by flavin prenyltransferase: CYG50_02615.
  Crotonoyl-CoA => (S)-3-Hydroxybutanoyl-CoA. (S)-3-Hydroxybutanoyl-CoA <=> Crotonoyl-CoA + H2O (R03026, EC 4.2.1.17). Catalysed by enoyl-CoA hydratase: CYG50_15055.
  Benzonitrile => Benzoate. Benzonitrile + 2 H2O <=> Benzoate + Ammonia (R05591, EC 3.5.5.1). Catalysed by nitrilase: CYG50_13590.
